Pathway: Novobiocin biosynthesis - Rummeliibacillus stabekisii
KEGG pathway rst00401
Organism: Rummeliibacillus stabekisii (Prokaryotes > Bacteria > Bacilli > Rummeliibacillus)
Projected from a reference pathway through KEGG orthologs, so not all of it need apply to this organism.
Only part of this genome's gene assignments is listed here.
Class: Metabolism > Biosynthesis of other secondary metabolites

Reactions
- L-Tyrosine <=> 3-(4-Hydroxyphenyl)pyruvate. L-Tyrosine + 2-Oxoglutarate <=> 3-(4-Hydroxyphenyl)pyruvate + L-Glutamate (R00734, EC 2.6.1.9). Catalysed by histidinol-phosphate aminotransferase: ATY39_03815.
- Prephenate => 3-(4-Hydroxyphenyl)pyruvate. Prephenate + NAD+ <=> 3-(4-Hydroxyphenyl)pyruvate + CO2 + NADH + H+ (R01728, EC 1.3.1.12). Catalysed by prephenate dehydrogenase: ATY39_03820.
